Organism: Acetobacter oeni. Proteins placed by automatic annotation (unreviewed entries).

Sub-pathway: S-methyl-5-thio-alpha-D-ribose 1-phosphate from S-methyl-5'-thioadenosine (phosphorylase route)
Step 1 of 1: S-methyl-5'-thioadenosine phosphorylase (EC 2.4.2.28). Genes: mtnP (AOE01nite_19780, A0A511XLF8)
  S-methyl-5'-thioadenosine + phosphate = 5-(methylsulfanyl)-alpha-D-ribose 1-phosphate + adenine [RHEA:11852]

Sub-pathway: L-methionine from S-methyl-5-thio-alpha-D-ribose 1-phosphate
Step 1 of 6: S-methyl-5-thioribose-1-phosphate isomerase (EC 5.3.1.23). Genes: mtnA (AOE01nite_16910, A0A511XKJ8)
  5-(methylsulfanyl)-alpha-D-ribose 1-phosphate = 5-(methylsulfanyl)-D-ribulose 1-phosphate [RHEA:19989]
  5-deoxy-alpha-D-ribose 1-phosphate = 5-deoxy-D-ribulose 1-phosphate [RHEA:61296]
Step 2 of 6: methylthioribulose 1-phosphate dehydratase (EC 4.2.1.109). Genes: mtnB (AOE01nite_01190, A0A511XG35)
  5-(methylsulfanyl)-D-ribulose 1-phosphate = 5-methylsulfanyl-2,3-dioxopentyl phosphate + H2O [RHEA:15549]
Step 3 of 6: acireductone synthase (EC 3.1.3.77). Genes: mtnC (AOE01nite_01210, A0A511XG17)
  5-methylsulfanyl-2,3-dioxopentyl phosphate + H2O = 1,2-dihydroxy-5-(methylsulfanyl)pent-1-en-3-one + phosphate [RHEA:21700]
Step 5 of 6: acireductone dioxygenase (Ni(2+)-requiring) (EC 1.13.11.53); acireductone dioxygenase (Fe(2+)-requiring) (EC 1.13.11.54). Genes: mtnD (AOE01nite_01200, A0A511XG14)
  1,2-dihydroxy-5-(methylsulfanyl)pent-1-en-3-one + O2 = 3-(methylsulfanyl)propanoate + CO + formate + 2 H(+) [RHEA:14161]
  1,2-dihydroxy-5-(methylsulfanyl)pent-1-en-3-one + O2 = 4-methylsulfanyl-2-oxobutanoate + formate + 2 H(+) [RHEA:24504]

Pathway: L-methionine biosynthesis via salvage pathway (amino-acid biosynthesis) in Acetobacter oeni.
